UDP-N-acetyl-alpha-D-glucosamine biosynthesis in Hyaloscypha variabilis F

Class: Nucleotide-sugar biosynthesis. Proteins placed by automatic annotation (unreviewed entries).

Sub-pathway: N-acetyl-alpha-D-glucosamine 1-phosphate from alpha-D-glucosamine 6-phosphate (route I)
Step 1 of 2: glucosamine-phosphate N-acetyltransferase (EC 2.3.1.4). Genes: L207DRAFT_639888 (A0A2J6R244), L207DRAFT_174376 (A0A2J6R3F2), L207DRAFT_438897 (A0A2J6R4T7), L207DRAFT_427996 (A0A2J6RR08)
  D-glucosamine 6-phosphate + acetyl-CoA = N-acetyl-D-glucosamine 6-phosphate + CoA + H(+) [RHEA:10292]
Step 2 of 2: phosphoacetylglucosamine mutase (EC 5.4.2.3). Genes: L207DRAFT_560559 (A0A2J6SE47)
  N-acetyl-alpha-D-glucosamine 1-phosphate = N-acetyl-D-glucosamine 6-phosphate [RHEA:23804]

Sub-pathway: alpha-D-glucosamine 6-phosphate from D-fructose 6-phosphate
Step 1 of 1: glutamine--fructose-6-phosphate transaminase (isomerizing) (EC 2.6.1.16). Genes: L207DRAFT_512712 (A0A2J6RMJ0)
  D-fructose 6-phosphate + L-glutamine = D-glucosamine 6-phosphate + L-glutamate [RHEA:13237]

Not placed at a step:
Other members. Genes: L207DRAFT_515651 (A0A2J6RBM5), L207DRAFT_506959 (A0A2J6S5E6)
